EMBL GEMs Herbaspirillum seropedicae Z67, a genome-scale metabolic model of Herbaspirillum seropedicae Z67: subsystems with one or two reactions
The model file names no subsystems; reactions are grouped by the subsystem or pathway that their identifiers have in BiGG, VMH, KEGG or MetaCyc, so a group may be only a fragment of its pathway.

Benzoate degradation
- CoA + 3-Oxoadipyl-CoA => Acetyl-CoA + Succinyl-CoA in the cytosol. 3-oxoadipyl-CoA thiolase (EC 2.3.1.174), encoded by ACP92_RS01180 or pcaF or pcaF.

Urea cycle and metabolism of amino groups
- 4-Aminobutanal + H2O + NADP+ => 4-Aminobutanoate + 2 H+ + NADPH in the cytosol. 4-Aminobutyraldehyde:NAD+ oxidoreductase (EC 1.2.1.3), encoded by adh.

Purine synthesis
- Adenosine + GTP => AMP + GDP + H+ in the cytosol. Adenosine kinase, encoded by ACP92_RS01910.
- Adenosine + DGTP => AMP + DGDP + H+ in the cytosol. Adenosine kinase, encoded by ACP92_RS01910.

Transport of unknown mechanism
- Acetamide [extracellular space] <=> Acetamide [cytosol]. Acetamide transport, extracellular, no gene assigned.

Thiamine metabolism
- 5-amino-1-(5-phospho-D-ribosyl)imidazole + 2 H+ => 4-Amino-5-hydroxymethyl-2-methylpyrimidine + Glycolaldehyde + Phosphate in the cytosol. 4 amino 5 hydroxymethyl 2 methylpyrimidine synthetase, no gene assigned.

Coenzymes and prosthetic groups
- 5-amino-1-(5-phospho-D-ribosyl)imidazole + H2O => 4-Amino-5-hydroxymethyl-2-methylpyrimidine + Glycolaldehyde + 0.5 O2 + Phosphate in the cytosol. 4 amino 5 hydroxymethyl 2 methylpyrimidine synthetase, no gene assigned.

Purine metabolism (De novo)
- 5-amino-1-(5-phospho-D-ribosyl)imidazole + ATP + CO2 + H2O => 5-amino-1-(5-phospho-D-ribosyl)imidazole-4-carboxylate + ADP + 2 H+ + Phosphate in the cytosol. Phosphoribosylaminoimidazole carboxylase  ATP dependent, encoded by purE and ACP92_RS03370.

IMP Biosynthesis
- 5-amino-1-(5-phospho-D-ribosyl)imidazole + CO2 <=> 5-amino-1-(5-phospho-D-ribosyl)imidazole-4-carboxylate + H+ in the cytosol. Phosphoribosylaminoimidazole carboxylase (EC 4.1.1.21), encoded by purE and ACP92_RS03370.

Stickland Reaction
- 2-Oxoglutarate + D-Alanine <=> D-Glutamate + Pyruvate in the cytosol. D-alanine transaminase (EC 2.6.1.21), encoded by ACP92_RS23855.

Redox Metabolism
- Hydrogen peroxide + Methanol => Formaldehyde + 2 H2O in the cytosol. Peroxidase (multiple substrates) (EC 1.11.1.7), encoded by katG.
- Formaldehyde + H2O + NAD+ => Formate + 2 H+ + NADH in the cytosol. Aldehyde dehydrogenase  formaldehyde  NAD (EC 1.2.1.46), encoded by ACP92_RS19705 or ACP92_RS22385.

Glycine, serine and threonine metabolism
- Betaine aldehyde + H2O + NAD+ => Glycine betaine + 2 H+ + NADH in the cytosol. Betaine-aldehyde dehydrogenase (EC 1.2.1.8), encoded by ACP92_RS04785.
- L-Serine => H+ + Pyruvate + Ammonia in the cytosol. SER AL (EC 4.3.1.19), encoded by ACP92_RS08995.

Transport, ABC system
- ATP [cytosol] + H2O [cytosol] + Choline sulfate [periplasm] => ADP [cytosol] + H+ [cytosol] + Phosphate [cytosol] + Choline sulfate [cytosol]. Choline sulfate ABC transporter, encoded by (ACP92_RS08495 and ACP92_RS08500 and ACP92_RS08510) or (ACP92_RS08500 and ACP92_RS08505 and ACP92_RS08510).
- ATP [cytosol] + H2O [cytosol] + Urea [periplasm] => ADP [cytosol] + H+ [cytosol] + Phosphate [cytosol] + Urea [cytosol]. Urea transport via ABC system (periplasm), encoded by urtD and urtC and urtA and ACP92_RS18215 and urtE.

Alternate Carbon and Nitrogen source, Amines and Polyamines Metabolism
- H2O + Choline sulfate => Choline + H+ + Sulfate in the cytosol. CHOLINE-SULFATASE-RXN (EC 3.1.6.6), no gene assigned.

cyanophycin metabolism
- 2 H2O + Cyanophycin (multi-Larginyl-poli [L--aspartic acid]) polimer (n+2) => L-Arginine + L-Aspartate + Cyanophycin (multi-Larginyl-poli [L--aspartic acid]) polimer (n) in the cytosol. Cyanophycinase, no gene assigned.
- L-Arginine + L-Aspartate + 2 ATP + Cyanophycin (multi-Larginyl-poli [L--aspartic acid]) polimer (n) => 2 ADP + 2 H+ + 2 Phosphate + Cyanophycin (multi-Larginyl-poli [L--aspartic acid]) polimer (n+2) in the cytosol. Cyanophycin sinthetase, encoded by cphA.

Purine metabolism
- ATP + Deoxyguanosine => ADP + DGMP + H+ in the cytosol. Deoxyguanosine kinase (EC 2.7.1.113, 2.7.1.145, 2.7.1.74), encoded by ACP92_RS03090.
- Guanosine + H2O => Guanine + D-Ribose in the cytosol. Gnnuc (EC 3.2.2.8), no gene assigned.

Folate biosynthesis
- Dihydroneopterin => Glycolaldehyde + 2 Amino 4 hydroxy 6 hydroxymethyl 7 8 dihydropteridine in the cytosol. Dihydroneopterin aldolase, no gene assigned.
- 4-Aminobenzoate + 2 Amino 4 hydroxy 6 hydroxymethyl 7 8 dihydropteridine => Dihydropteroate + H2O in the cytosol. Dihydropteroate synthase, encoded by folP.

Phenylacetyl-CoA pathway
- CoA + 2 H2O + 1,2-Dihydroxy-1,2-dihydrophenylacetyl-CoA => (3S)-3-Hydroxyadipyl-CoA + Acetyl-CoA + H+ + H2 in the cytosol. 1,2-Dihydroxy-1,2-dihydrophenylacetyl-CoA Hydratase/Isomerase/Ketothiolase complex, encoded by (pcaF and paaZ and paaG) or (pcaF and paaG and ACP92_RS15095).

Riboflavin metabolism
- GTP + 3 H2O => Formate + 2 H+ + Diphosphate + 2 5 Diamino 6 hydroxy 4 5 phosphoribosylamino pyrimidine in the cytosol. GTP cyclohydrolase II, encoded by ribBA or ribA.
- H+ + H2O + 2 5 Diamino 6 hydroxy 4 5 phosphoribosylamino pyrimidine => 5-Amino-6-(5'-phosphoribosylamino)uracil + Ammonium in the cytosol. Diaminohydroxyphosphoribosylaminopyrimidine deaminase, encoded by ribD.

Tetrahydrobiopterin
- H+ + NADH + 6,7-Dihydrobiopterin => NAD+ + Tetrahydrobiopterin in the cytosol. 6,7-dihydropteridine reductase (EC 1.5.1.34), encoded by nfsB.

Methane metabolism
- Formate + NAD+ => CO2 + NADH in the cytosol. Formate dehydrogenase (EC 1.2.1.2), encoded by (fdhD and ACP92_RS08350) or (fdhD and ACP92_RS19240).

Calvin cycle/Pentose phosphate pathway
- (R)-S-Lactoylglutathione <=> Reduced glutathione + Methylglyoxal in the cytosol. Glyoxalase I; Ni-dependent (EC 4.4.1.5), encoded by WP_081441879.1.

Glutathione metabolism
- 2 Reduced glutathione + Hydrogen peroxide => Oxidized glutathione + 2 H2O in the cytosol. Glutathione peridoxase (EC 1.11.1.9), encoded by ACP92_RS18955.

Terpenoid backbone biosynthesis
- Hydroxymethylglutaryl CoA => Acetoacetate + Acetyl-CoA in the cytosol. Hydroxymethylglutaryl-CoA lyase (EC 4.1.3.4), encoded by ACP92_RS23425.

Nucleotide Metabolism
- H+ + H2O + 5-Methylcytosine <=> Ammonium + Thymine in the cytosol. 5-Methylcytosine aminohydrolase (EC 3.5.4.1), encoded by tadA.

1 2 Propanediol Catabolism
- CoA + NAD+ + Propanal <=> H+ + NADH + Propanoyl-CoA in the cytosol. Methylmalonate-semialdehyde dehydrogenase (propanol) (EC 1.2.1.87), encoded by ACP92_RS23955.

Inositol Metabolism
- CoA + Malonate semialdehyde + NAD+ => Acetyl-CoA + CO2 + NADH in the cytosol. Methylmalonate-semialdehyde dehydrogenase (malonic semialdehyde) (EC 1.2.1.27), encoded by ACP92_RS23195 or ACP92_RS23955.

Propanoate metabolism
- CoA + NAD+ + (S)-Methylmalonate semialdehyde => CO2 + NADH + Propanoyl-CoA in the cytosol. (S)-Methylmalonate semialdehyde:NAD+ oxidoreductase (CoA-propanoylating) (EC 1.2.1.27), encoded by ACP92_RS23195 or ACP92_RS15360.

Other
- H+ + Ammonia <=> Ammonium in the cytosol. Ammomnium proton dissociation, spontaneous (no gene).

Biomass and maintenance functions
- ATP + H2O => ADP + H+ + Phosphate in the cytosol. Nucleoside-triphosphatase (ATP) (EC 3.6.4.9), encoded by dnaK or ftsH or rsgA.
- ATP + H2O => ADP + H+ + Phosphate in the cytosol. ATP maintenance requirement (EC 3.6.1.15, 3.6.1.3, 3.6.1.5), spontaneous (no gene).

Amino Acid Metabolism
- L-Glutamate 5-semialdehyde + H2O + NAD+ => L-Glutamate + 2 H+ + NADH in the cytosol. PUTA3 (EC 1.2.1.88), encoded by paaN.
- N2-Acetyl-L-ornithine + L-Glutamate <=> N-Acetyl-L-glutamate + Ornithine in the cytosol. Ornithine transacetylase (EC 2.3.1.35), encoded by argJ or ACP92_RS04140.

Gluconeogenesis
- H+ + Pyruvate + Lipoamide => CO2 + S-Acetyldihydrolipoamide in the cytosol. Pyruvate dehydrogenase (lipoamide) (EC 1.2.4.1), encoded by aceE.
- CoA + S-Acetyldihydrolipoamide <=> Acetyl-CoA + Dihydrolipoamide in the cytosol. Pyruvate dehydrogenase (dihydrolipoamide) reversible (EC 2.3.1.12), encoded by aceF.

Homogentisate Pathway
- O2 + L-Phenylalanine + Tetrahydrobiopterin => H2O + L-Tyrosine + 6,7-Dihydrobiopterin in the cytosol. L-Phenylalanine,tetrahydrobiopterin:oxygen oxidoreductase (4-hydroxylating) Phenylalanine, tyrosine and tryptophan biosynthesis EC:1.14.16.1, encoded by phhA.

Fatty Acid Metabolism
- H2O + Phosphatidyl 1D myo inositol => 1,2-Diacyl-sn-glycerol (dihexadecanoyl, n-C16:0) + H+ + 1D-myo-Inositol 1-phosphate in the cytosol. PLCD, encoded by ACP92_RS13015.

Respiration
- ATP + Diphosphate => ADP + Inorganic triphosphate in the cytosol. Polyphosphate kinase, encoded by ppk1 or ACP92_RS21740.
- ATP + Phosphate => ADP + Diphosphate in the cytosol. Polyphosphate kinase, encoded by ACP92_RS21740.

Vitamin B6 metabolism
- O2 + Pyridoxine => Hydrogen peroxide + Pyridoxal in the cytosol. Pyridoxine oxidase (EC 1.4.3.5), encoded by pdxH or ACP92_RS11145.

Pyridoxine Metabolism
- 2 Hydrogen peroxide + Pyridoxamine => 2 H2O + Ammonium + 0.5 O2 + Pyridoxal in the cytosol. Pyridoxal oxidase (EC 1.4.3.5), encoded by pdxH.

PEP-dependent transporter
- Phosphoenolpyruvate [cytosol] + D-Sorbitol [extracellular space] => Pyruvate [cytosol] + D-Sorbitol 6-phosphate [cytosol]. D-sorbitol transport via PEP:Pyr PTS, no gene assigned.

Secondary transporters
- H+ [extracellular space] + D-Sorbitol [extracellular space] => H+ [cytosol] + D-Sorbitol [cytosol]. D sorbitol transport in via proton symport, no gene assigned.

Oxidoreduction of electron transfer metabolites
- H+ + NADPH + Succinyl-CoA <=> CoA + NADP+ + Succinic semialdehyde in the cytosol. Succinyl-coA reductase (NADPH) (EC 1.2.1.76), encoded by gabD.

SUCC transport
- ATP [cytosol] + H2O [cytosol] + Succinate [extracellular space] => ADP [cytosol] + H+ [cytosol] + Phosphate [cytosol] + Succinate [cytosol]. Succinate transport via ABC system, encoded by ACP92_RS05530.

Cofactor and Prosthetic Group Metabolism
- Hydrogen peroxide + Reduced thioredoxin => 2 H2O + Oxidized thioredoxin in the cytosol. Hydrogen peroxide reductase (thioredoxin) (EC 1.11.1.16), encoded by trxA and ACP92_RS10375.

ATP-driven transport
- ATP [cytosol] + H2O [cytosol] + L-Threonine [extracellular space] => ADP [cytosol] + H+ [cytosol] + Phosphate [cytosol] + L-Threonine [cytosol]. L-threonine transport via ABC system, encoded by ACP92_RS05930 and ACP92_RS14665 and ACP92_RS19965 and ACP92_RS14660 and ACP92_RS14670.

Tryptophan metabolism
- 2-Oxoglutarate + L-Tryptophan <=> L-Glutamate + Indolepyruvate in the cytosol. Tryptophan transaminase (EC 2.6.1.27), encoded by pdxR or ACP92_RS08360 or ACP92_RS08990 or ACP92_RS09015 or gsiC or ACP92_RS21975 or ACP92_RS23185.

Aminosugar metabolism
- H2O + UDP-N-acetyl-D-glucosamine => N-Acetyl-D-mannosamine + H+ + UDP in the cytosol. UDP-N-acetyl-D-glucosamine 2-epimerase (Hydrolysis) (EC 5.1.3.7), encoded by wecB.

UREA CYCLE
- 2 H+ + H2O + Urea => CO2 + 2 Ammonium in the cytosol. Urease (EC 3.5.1.5), encoded by (ACP92_RS23560 and ACP92_RS23565 and ureC) or (ACP92_RS23560 and WP_013236635.1 and ACP92_RS23565 and ureC and ureE and ACP92_RS23580 and ureG).